A KEGG organism pathway
Organism: Paracrocinitomix mangrovi (Prokaryotes > Bacteria > Bacteroidota > Paracrocinitomix)
Projected from a reference pathway through KEGG orthologs, so not all of it need apply to this organism.

## Reactions
- L-Tyrosine => L-Tyrosyl-tRNA(Tyr). ATP + L-Tyrosine + tRNA(Tyr) <=> AMP + Diphosphate + L-Tyrosyl-tRNA(Tyr) (R02918, EC 6.1.1.1). Catalysed by tyrosyl-tRNA synthetase: tyrS (K6119_15410).
- L-Alanine => L-Alanyl-tRNA. ATP + L-Alanine + tRNA(Ala) <=> AMP + Diphosphate + L-Alanyl-tRNA (R03038, EC 6.1.1.7). Catalysed by alanyl-tRNA synthetase: alaS (K6119_19320).
- L-Arginine => L-Arginyl-tRNA(Arg). ATP + L-Arginine + tRNA(Arg) <=> AMP + Diphosphate + L-Arginyl-tRNA(Arg) (R03646, EC 6.1.1.19). Catalysed by arginyl-tRNA synthetase: argS (K6119_19220).
- L-Asparagine => L-Asparaginyl-tRNA(Asn). ATP + L-Asparagine + tRNA(Asn) <=> AMP + Diphosphate + L-Asparaginyl-tRNA(Asn) (R03648, EC 6.1.1.22). Catalysed by asparaginyl-tRNA synthetase: asnS (K6119_12860).
- L-Asparaginyl-tRNA(Asn) => L-Aspartyl-tRNA(Asn). L-Asparaginyl-tRNA(Asn) + L-Glutamate + Orthophosphate + ADP <=> L-Aspartyl-tRNA(Asn) + L-Glutamine + ATP + H2O (R04212, EC 6.3.5.6). Catalysed by aspartyl-tRNA(Asn)/glutamyl-tRNA(Gln) amidotransferase subunit A: gatA (K6119_14490); aspartyl-tRNA(Asn)/glutamyl-tRNA(Gln) amidotransferase subunit B: gatB (K6119_01225); aspartyl-tRNA(Asn)/glutamyl-tRNA(Gln) amidotransferase subunit C: gatC (K6119_11170).
- L-Cysteine => L-Cysteinyl-tRNA(Cys). ATP + L-Cysteine + tRNA(Cys) <=> AMP + Diphosphate + L-Cysteinyl-tRNA(Cys) (R03650, EC 6.1.1.16). Catalysed by cysteinyl-tRNA synthetase: cysS (K6119_14345).
- Glutaminyl-tRNA => L-Glutamyl-tRNA(Gln). Glutaminyl-tRNA + L-Glutamate + Orthophosphate + ADP <=> L-Glutamyl-tRNA(Gln) + L-Glutamine + ATP + H2O (R03905, EC 6.3.5.7). Catalysed by aspartyl-tRNA(Asn)/glutamyl-tRNA(Gln) amidotransferase subunit A: gatA; aspartyl-tRNA(Asn)/glutamyl-tRNA(Gln) amidotransferase subunit B: gatB; aspartyl-tRNA(Asn)/glutamyl-tRNA(Gln) amidotransferase subunit C: gatC.
- Glycine => Glycyl-tRNA(Gly). ATP + Glycine + tRNA(Gly) <=> AMP + Diphosphate + Glycyl-tRNA(Gly) (R03654, EC 6.1.1.14). Catalysed by glycyl-tRNA synthetase: K6119_08985.
- L-Histidine => L-Histidyl-tRNA(His). ATP + L-Histidine + tRNA(His) <=> AMP + Diphosphate + L-Histidyl-tRNA(His) (R03655, EC 6.1.1.21). Catalysed by histidyl-tRNA synthetase: hisS (K6119_18935).
- L-Isoleucine => L-Isoleucyl-tRNA(Ile). ATP + L-Isoleucine + tRNA(Ile) <=> AMP + Diphosphate + L-Isoleucyl-tRNA(Ile) (R03656, EC 6.1.1.5). Catalysed by isoleucyl-tRNA synthetase: ileS (K6119_13290).
- L-Leucine => L-Leucyl-tRNA. ATP + L-Leucine + tRNA(Leu) <=> AMP + Diphosphate + L-Leucyl-tRNA (R03657, EC 6.1.1.4). Catalysed by leucyl-tRNA synthetase: K6119_11635.
- L-Lysine => L-Lysyl-tRNA. ATP + L-Lysine + tRNA(Lys) <=> AMP + Diphosphate + L-Lysyl-tRNA (R03658, EC 6.1.1.6). Catalysed by lysyl-tRNA synthetase, class II: lysS (K6119_12685).
- L-Methionine => L-Methionyl-tRNA. ATP + L-Methionine + tRNA(Met) <=> AMP + Diphosphate + L-Methionyl-tRNA (R03659, EC 6.1.1.10). Catalysed by methionyl-tRNA synthetase: metG (K6119_12785).
- L-Methionyl-tRNA + 10-Formyltetrahydrofolate <=> Tetrahydrofolate + N-Formylmethionyl-tRNA (R03940, EC 2.1.2.9). Catalysed by methionyl-tRNA formyltransferase: fmt (K6119_03815).
- L-Phenylalanine => L-Phenylalanyl-tRNA(Phe). ATP + L-Phenylalanine + tRNA(Phe) <=> AMP + Diphosphate + L-Phenylalanyl-tRNA(Phe) (R03660, EC 6.1.1.20). Catalysed by phenylalanyl-tRNA synthetase alpha chain: pheS (K6119_12205); phenylalanyl-tRNA synthetase beta chain: pheT (K6119_18525).
- L-Proline => L-Prolyl-tRNA(Pro). ATP + L-Proline + tRNA(Pro) <=> AMP + Diphosphate + L-Prolyl-tRNA(Pro) (R03661, EC 6.1.1.15). Catalysed by prolyl-tRNA synthetase: proS (K6119_04845).
- L-Serine => L-Seryl-tRNA(Ser). ATP + L-Serine + tRNA(Ser) <=> AMP + Diphosphate + L-Seryl-tRNA(Ser) (R03662, EC 6.1.1.11). Catalysed by seryl-tRNA synthetase: serS (K6119_07900).
- L-Threonine => L-Threonyl-tRNA(Thr). ATP + L-Threonine + tRNA(Thr) <=> AMP + Diphosphate + L-Threonyl-tRNA(Thr) (R03663, EC 6.1.1.3). Catalysed by threonyl-tRNA synthetase: thrS (K6119_17185).
- L-Tryptophan => L-Tryptophanyl-tRNA(Trp). ATP + L-Tryptophan + tRNA(Trp) <=> AMP + Diphosphate + L-Tryptophanyl-tRNA(Trp) (R03664, EC 6.1.1.2). Catalysed by tryptophanyl-tRNA synthetase: trpS (K6119_11180).
- L-Valine => L-Valyl-tRNA(Val). ATP + L-Valine + tRNA(Val) <=> AMP + Diphosphate + L-Valyl-tRNA(Val) (R03665, EC 6.1.1.9). Catalysed by valyl-tRNA synthetase: K6119_05910.
- L-Aspartate => L-Aspartyl-tRNA(Asp). tRNA(Asp) + L-Aspartate + ATP <=> L-Aspartyl-tRNA(Asp) + Diphosphate + AMP (R05577, EC 6.1.1.12). Catalysed by aspartyl-tRNA synthetase: aspS (K6119_12635).
- L-Glutamate => L-Glutamyl-tRNA(Glu). tRNA(Glu) + L-Glutamate + ATP <=> L-Glutamyl-tRNA(Glu) + Diphosphate + AMP (R05578, EC 6.1.1.17). Catalysed by glutamyl-tRNA synthetase: gltX (K6119_12485).
- L-Serine => L-Seryl-tRNA(Sec). ATP + L-Serine + tRNA(Sec) <=> AMP + Diphosphate + L-Seryl-tRNA(Sec) (R08218, EC 6.1.1.11). Catalysed by seryl-tRNA synthetase: serS.

## Other genes on the map
- K6119_03270: tRNA-Ala [K14218]
- K6119_05875: tRNA-Ala [K14218]
- K6119_09255: tRNA-Ala [K14218]
- K6119_09280: tRNA-Val [K14218]
- K6119_10600: tRNA-Ala [K14218]
- K6119_03470: tRNA-Arg [K14219]
- K6119_09260: tRNA-Arg [K14219]
- K6119_10065: tRNA-Arg [K14219]
- K6119_18000: tRNA-Arg [K14219]
- K6119_09310: tRNA-Asn [K14220]
- K6119_11200: tRNA-Asn [K14220]
- K6119_15910: tRNA-Asp [K14221]
- K6119_09350: tRNA-Cys [K14222]
- K6119_12495: tRNA-Cys [K14222]
- K6119_12090: tRNA-Gln [K14223]
- K6119_04855: tRNA-Glu [K14224]
- K6119_09315: tRNA-Glu [K14224]
- K6119_04825: tRNA-Gly [K14225]
- K6119_14935: tRNA-Gly [K14225]
- K6119_15330: tRNA-Gly [K14225]
- K6119_04755: tRNA-His [K14226]
- K6119_09335: tRNA-His [K14226]
- K6119_03275: tRNA-Ile [K14227]
- K6119_05880: tRNA-Ile [K14227]
- K6119_07655: tRNA-Leu [K14228]
- K6119_09320: tRNA-Leu [K14228]
- K6119_09330: tRNA-Leu [K14228]
- K6119_11670: tRNA-Leu [K14228]
- K6119_15325: tRNA-Leu [K14228]
- K6119_18905: tRNA-Leu [K14228]
- K6119_18915: tRNA-Lys [K14229]
- K6119_05280: tRNA-Met [K14230]
- K6119_09270: tRNA-Met [K14230]
- K6119_10070: tRNA-Ile [K14230]
- K6119_16270: tRNA-Met [K14230]
- K6119_09245: tRNA-Phe [K14231]
- K6119_10505: tRNA-Phe [K14231]
- K6119_03465: tRNA-Pro [K14232]
- K6119_09300: tRNA-Pro [K14232]
- K6119_00715: tRNA-Ser [K14233]
- K6119_03460: tRNA-Ser [K14233]
- K6119_09265: tRNA-Thr [K14234]
- K6119_14925: tRNA-Thr [K14234]
- K6119_14940: tRNA-Thr [K14234]
- K6119_14950: tRNA-Trp [K14235]
- K6119_14930: tRNA-Tyr [K14236]
- K6119_06715: tRNA-Val [K14237]

Name of this pathway: Aminoacyl-tRNA biosynthesis - Paracrocinitomix mangrovi
KEGG pathway crm00970
Class: Genetic Information Processing > Translation
